EMBL GEMs Loktanella rosea DSM 29591: Polyprenyl Metabolism
Organism: Loktanella rosea DSM 29591
3 reactions and 2 genes.
The model file names no subsystems; reactions are grouped by the subsystem or pathway that their identifiers have in BiGG, VMH, KEGG or MetaCyc, so a group may be only a fragment of its pathway.

1. Decaprenyl synthase, EC 2.5.1.91
   Farnesyl diphosphate + 7 Isopentenyl diphosphate -> 7 Diphosphate + All trans Decaprenyl diphosphate  (cytosol)
   Genes: WP_055292894.1

2. Undecaprenyl-diphosphate synthase
   Isopentenyl diphosphate + All trans Decaprenyl diphosphate -> Diphosphate + Undecaprenyl diphosphate  (cytosol)
   Genes: WP_055292894.1

3. 2C-methyl-D-erythritol 2,4 cyclodiphosphate dehydratase
   2-C-methyl-D-erythritol 2,4-cyclodiphosphate + H+ -> 1-hydroxy-2-methyl-2-(E)-butenyl 4-diphosphate + H2O  (cytosol)
   Genes: WP_076658169.1